EMBL GEMs Vibrio navarrensis ATCC 51183: Aromatic Compounds Degradation, B Ketoadipate pathway
Organism: Vibrio navarrensis ATCC 51183
5 reactions and 3 genes.
The model file names no subsystems; reactions are grouped by the subsystem or pathway that their identifiers have in BiGG, VMH, KEGG or MetaCyc, so a group may be only a fragment of its pathway.

- 4-Hydroxybenzoate + H+ + NADPH + O2 -> H2O + NADP+ + 3,4-Dihydroxybenzoate in the cytosol. 4 hydroxybenzoate NADPHoxygen oxidoreductase  3 hydroxylating (EC 1.14.13.33), encoded by WP_081946427.1.
- O2 + 3,4-Dihydroxybenzoate -> 2 H+ + Cis,cis-Butadiene-1,2,4-tricarboxylate in the cytosol. Protocatechuate 3 4 dioxygenase (EC 1.13.11.3), no gene assigned.
- H+ + Cis,cis-Butadiene-1,2,4-tricarboxylate -> 4-Carboxymuconolactone in the cytosol. MUCCY kt (EC 5.5.1.2), no gene assigned.
- H2O + 5-Oxo-4,5-dihydrofuran-2-acetate -> H+ + 3-Oxoadipate in the cytosol. 3-oxoadipate enol-lactone hydrolase (EC 3.1.1.24), encoded by EA26_RS02890 [WP_039423873_1] or EA26_RS05970 [WP_039425457_1].
- Succinyl-CoA + 3-Oxoadipate -> 3-Oxoadipyl-CoA + Succinate in the cytosol. 3-oxoadipate CoA-transferase (EC 2.8.3.6), no gene assigned.